Nitrogen metabolism in Fusarium longipes

Class: Energy metabolism. Proteins placed by automatic annotation (unreviewed entries).

Member: glutamate synthase (NADH) (EC 1.4.1.14). Genes: FLONG3_11116 (A0A395RI12)
  2 L-glutamate + NAD(+) = L-glutamine + 2-oxoglutarate + NADH + H(+) [RHEA:13753]
